# Protein export - Flavobacterium dauae
KEGG pathway fda03060
Organism: Flavobacterium dauae (Prokaryotes > Bacteria > Bacteroidota > Flavobacterium)
The steps and any description are KEGG's general ones. This genome's genes are matched to them by orthology.
Class: Genetic Information Processing > Folding, sorting and degradation

## Genes
* secY (NU10_11500): preprotein translocase subunit SecY [K03076]
* secE (NU10_12210): preprotein translocase subunit SecE [K03073]
* secG (NU10_01780): preprotein translocase subunit SecG [K03075]
* secDF (NU10_08850): protein translocase subunit SecDF [K12257]
* yajC (NU10_09550): preprotein translocase subunit YajC [K03210]
* yidC (NU10_08945): membrane protein insertase YidC [K03217]
* secA (NU10_06365): preprotein translocase subunit SecA [K03070; EC 7.4.2.8]
* ffh (NU10_09210): signal recognition particle protein [K03106; EC 3.6.5.4]
* ffs (NU10_06375): signal recognition particle sRNA small type [K01983]
* ftsY (NU10_04205): signal recognition particle-docking protein FtsY [K03110]
* NU10_04080: twin-arginine translocase TatA/TatE family subunit [K03116]
* NU10_13340: twin-arginine translocase TatA/TatE family subunit [K03116]
* tatC (NU10_08760): twin-arginine translocase subunit TatC [K03118]
* lepB (NU10_03935): signal peptidase I [K03100; EC 3.4.21.89]
* NU10_13175: lipoprotein signal peptidase [K03101; EC 3.4.23.36]
